A KEGG organism pathway
Organism: Halobaculum rubrum (Prokaryotes > Archaea > Methanobacteriota > Halobaculum)
Genes are placed on KEGG's reference pathway by orthology. The organism may not use every step.

Reaction sequence 1 (genes listed for only part of it)
1. D-Mannose => D-Mannose 6-phosphate. Reaction R01326. No gene is listed for this step.
2. D-Mannose 6-phosphate <=> D-Mannose 1-phosphate (R01818, EC 5.4.2.8). Catalysed by phosphomannomutase / phosphoglucomutase: glmM (K6T25_06860).
3. D-Mannose 1-phosphate => GDP-mannose. GTP + D-Mannose 1-phosphate <=> Diphosphate + GDP-mannose (R00885, EC 2.7.7.13). Catalysed by mannose-1-phosphate guanylyltransferase: K6T25_05990.

Further reactions
  D-Fructose => D-Fructose 6-phosphate. ATP + D-Fructose <=> ADP + D-Fructose 6-phosphate (R00760, EC 2.7.1.4). Catalysed by fructokinase: K6T25_10180.
  D-Fructose 1,6-bisphosphate => D-Fructose 6-phosphate. D-Fructose 1,6-bisphosphate + H2O <=> D-Fructose 6-phosphate + Orthophosphate (R00762, EC 3.1.3.11). Catalysed by fructose-1,6-bisphosphatase I: K6T25_11915.
  D-Fructose 1,6-bisphosphate <=> D-Glyceraldehyde 3-phosphate. D-Fructose 1,6-bisphosphate <=> Glycerone phosphate + D-Glyceraldehyde 3-phosphate (R01068, EC 4.1.2.13). Catalysed by fructose-bisphosphate aldolase, class I: K6T25_11910; fructose-bisphosphate aldolase / 2-amino-3,7-dideoxy-D-threo-hept-6-ulosonate synthase: K6T25_02715.
  D-Glyceraldehyde 3-phosphate <=> Glycerone phosphate (R01015, EC 5.3.1.1). Catalysed by triosephosphate isomerase (TIM): tpiA (K6T25_12315).
  D-Fructose 1-phosphate <=> Glycerone phosphate + D-Glyceraldehyde (R02568, EC 4.1.2.13). Catalysed by fructose-bisphosphate aldolase, class I: K6T25_11910; fructose-bisphosphate aldolase / 2-amino-3,7-dideoxy-D-threo-hept-6-ulosonate synthase: K6T25_02715.

This pathway is Fructose and mannose metabolism - Halobaculum rubrum.
KEGG pathway hrm00051
Class: Metabolism > Carbohydrate metabolism
